A KEGG organism pathway
Organism: Photobacterium damselae subsp. damselae (Prokaryotes > Bacteria > other Gammaproteobacteria > Photobacterium)
Derived from the reference map by orthology, which does not show that the pathway is active here.

## Reaction sequence 1 (genes listed for only part of it)
1) L-Aspartate => 4-Phospho-L-aspartate. ATP + L-Aspartate <=> ADP + 4-Phospho-L-aspartate (R00480, EC 2.7.2.4). Catalysed by aspartate kinase: CAY62_11570, CAY62_12695; bifunctional aspartokinase / homoserine dehydrogenase 1: CAY62_01810.
2) 4-Phospho-L-aspartate => L-Aspartate 4-semialdehyde. L-Aspartate 4-semialdehyde + Orthophosphate + NADP+ <=> 4-Phospho-L-aspartate + NADPH + H+ (R02291, EC 1.2.1.11). Catalysed by aspartate-semialdehyde dehydrogenase: CAY62_09370, CAY62_09780, CAY62_17330.
3) L-Aspartate 4-semialdehyde <=> L-Homoserine. L-Homoserine + NAD+ <=> L-Aspartate 4-semialdehyde + NADH + H+ (R01773, EC 1.1.1.3). Catalysed by bifunctional aspartokinase / homoserine dehydrogenase 1: CAY62_01810. Alternatively: L-Homoserine + NADP+ <=> L-Aspartate 4-semialdehyde + NADPH + H+ (R01775, EC 1.1.1.3). Catalysed by bifunctional aspartokinase / homoserine dehydrogenase 1: CAY62_01810.
4) L-Homoserine <=> O-Succinyl-L-homoserine. Succinyl-CoA + L-Homoserine <=> CoA + O-Succinyl-L-homoserine (R01777, EC 2.3.1.46). Catalysed by homoserine O-succinyltransferase/O-acetyltransferase: CAY62_12710.
5) O-Succinyl-L-homoserine => L-Cystathionine. O-Succinyl-L-homoserine + L-Cysteine <=> L-Cystathionine + Succinate (R03260, EC 2.5.1.48). Catalysed by cystathionine gamma-synthase: CAY62_13235.
6) From the product of step 3: L-Homoserine => O-Phospho-L-homoserine. ATP + L-Homoserine <=> ADP + O-Phospho-L-homoserine (R01771, EC 2.7.1.39). Catalysed by homoserine kinase: CAY62_01815.
7) O-Phospho-L-homoserine => L-Cystathionine. Reaction R13363. No gene is listed for this step.
8) L-Cystathionine => L-Homocysteine. L-Cystathionine + H2O <=> L-Homocysteine + Ammonia + Pyruvate (R01286, EC 4.4.1.13). Catalysed by cysteine-S-conjugate beta-lyase: CAY62_19620; cysteine-S-conjugate beta-lyase: CAY62_00560.
9) L-Homocysteine => L-Methionine. 5-Methyltetrahydrofolate + L-Homocysteine <=> Tetrahydrofolate + L-Methionine (R00946, EC 2.1.1.13). Catalysed by 5-methyltetrahydrofolate--homocysteine methyltransferase: CAY62_12700. Alternatively: 5-Methyltetrahydropteroyltri-L-glutamate + L-Homocysteine <=> Tetrahydropteroyltri-L-glutamate + L-Methionine (R04405, EC 2.1.1.14). Catalysed by 5-methyltetrahydropteroyltriglutamate--homocysteine methyltransferase: CAY62_08365.

## Reaction sequence 2
1) L-Serine <=> O-Acetyl-L-serine. L-Serine + Acetyl-CoA <=> O-Acetyl-L-serine + CoA (R00586, EC 2.3.1.30). Catalysed by serine O-acetyltransferase: CAY62_13365.
2) O-Acetyl-L-serine + Hydrogen sulfide => L-Cysteine. O-Acetyl-L-serine + Hydrogen sulfide <=> L-Cysteine + Acetate (R00897, EC 2.5.1.47). Catalysed by cysteine synthase: CAY62_03340, CAY62_03780.

## Reaction sequence 3 (genes listed for only part of it)
1) L-Methionine => S-Adenosyl-L-methionine. Orthophosphate + Diphosphate + S-Adenosyl-L-methionine <=> ATP + L-Methionine + H2O (R00177, EC 2.5.1.6). Catalysed by S-adenosylmethionine synthetase: CAY62_11855.
2) S-Adenosyl-L-methionine => S-Adenosyl-L-homocysteine. Reaction R10404. No gene is listed for this step.
3) S-Adenosyl-L-homocysteine => S-Ribosyl-L-homocysteine. S-Adenosyl-L-homocysteine + H2O <=> S-Ribosyl-L-homocysteine + Adenine (R00194, EC 3.2.2.9). Catalysed by adenosylhomocysteine nucleosidase: CAY62_01750, CAY62_03875.
4) S-Ribosyl-L-homocysteine => L-Homocysteine. S-Ribosyl-L-homocysteine <=> (S)-4,5-Dihydroxypentane-2,3-dione + L-Homocysteine (R01291, EC 4.4.1.21). Catalysed by S-ribosylhomocysteine lyase: CAY62_11455.
5) L-Homocysteine => L-Cystathionine. Reaction R10305. No gene is listed for this step.
6) L-Cystathionine <=> L-Cysteine. Reaction R01001. No gene is listed for this step.

## Further reactions
- 5'-Methylthioadenosine => 5-Methylthio-D-ribose. 5'-Methylthioadenosine + H2O <=> Adenine + 5-Methylthio-D-ribose (R01401, EC 3.2.2.9). Catalysed by adenosylhomocysteine nucleosidase: CAY62_01750, CAY62_03875.
- 5'-Methylthioadenosine => S-Methyl-5-thio-D-ribose 1-phosphate. 5'-Methylthioadenosine + Orthophosphate <=> Adenine + S-Methyl-5-thio-D-ribose 1-phosphate (R01402, EC 2.4.2.28). Catalysed by purine-nucleoside/S-methyl-5'-thioadenosine phosphorylase / adenosine deaminase: CAY62_11360.
- 4-Methylthio-2-oxobutanoic acid => L-Methionine. 4-Methylthio-2-oxobutanoic acid + L-Glutamate <=> L-Methionine + 2-Oxoglutarate (R07396, EC 2.6.1.57). Catalysed by aromatic-amino-acid transaminase: CAY62_05270.
- 5'-Methylthioadenosine => 5'-S-Methyl-5'-thioinosine. 5'-Methylthioadenosine + H2O <=> 5'-S-Methyl-5'-thioinosine + Ammonia (R09660, EC 3.5.4.31). Catalysed by 5-methylthioadenosine/S-adenosylhomocysteine deaminase: CAY62_16465.
- S-Inosyl-L-homocysteine => S-Adenosyl-L-homocysteine. S-Adenosyl-L-homocysteine + H2O <=> S-Inosyl-L-homocysteine + Ammonia (R00193, EC 3.5.4.28). Catalysed by 5-methylthioadenosine/S-adenosylhomocysteine deaminase: CAY62_16465.
- L-Homoserine => O-Acetyl-L-homoserine. Acetyl-CoA + L-Homoserine <=> CoA + O-Acetyl-L-homoserine (R01776, EC 2.3.1.31). Catalysed by homoserine O-succinyltransferase/O-acetyltransferase: CAY62_12710.
- O-Acetyl-L-homoserine => L-Homocysteine. O-Acetyl-L-homoserine + Thiosulfate + Thioredoxin + H+ <=> L-Homocysteine + Sulfite + Thioredoxin disulfide + Acetate (R02026). Catalysed by cystathionine gamma-synthase: CAY62_13235.
- O-Acetyl-L-homoserine => L-Cystathionine. O-Acetyl-L-homoserine + L-Cysteine <=> L-Cystathionine + Acetate (R03217, EC 2.5.1.48). Catalysed by cystathionine gamma-synthase: CAY62_13235.
- O-Succinyl-L-homoserine => 2-Oxobutanoate. O-Succinyl-L-homoserine + H2O <=> 2-Oxobutanoate + Succinate + Ammonia (R00999, EC 2.5.1.48). Catalysed by cystathionine gamma-synthase: CAY62_13235.
- 2-Oxobutanoate <=> (S)-2-Aminobutanoate. (S)-2-Aminobutanoate + 2-Oxoglutarate <=> 2-Oxobutanoate + L-Glutamate (R10991, EC 2.6.1.42). Catalysed by branched-chain amino acid aminotransferase: CAY62_14360.
- (S)-2-Aminobutanoate => gamma-L-Glutamyl-L-2-aminobutyrate. ATP + L-Glutamate + (S)-2-Aminobutanoate <=> ADP + Orthophosphate + gamma-L-Glutamyl-L-2-aminobutyrate (R10993, EC 6.3.2.2). Catalysed by glutamate---cysteine ligase: CAY62_11470.
- gamma-L-Glutamyl-L-2-aminobutyrate => Ophthalmate. ATP + gamma-L-Glutamyl-L-2-aminobutyrate + Glycine <=> ADP + Orthophosphate + Ophthalmate (R10994, EC 6.3.2.3). Catalysed by glutathione synthase: CAY62_17365.
- O-Succinyl-L-homoserine => L-Homocysteine. O-Succinyl-L-homoserine + Hydrogen sulfide <=> L-Homocysteine + Succinate (R01288, EC 2.5.1.48). Catalysed by cystathionine gamma-synthase: CAY62_13235.
- L-Cysteine <=> Pyruvate. L-Cysteine + H2O <=> Hydrogen sulfide + Pyruvate + Ammonia (R00782, EC 4.4.1.13, 4.4.1.28). Catalysed by cysteine-S-conjugate beta-lyase: CAY62_19620; cysteine-S-conjugate beta-lyase: CAY62_00560; L-cysteine desulfidase: CAY62_03780.
- 3-Sulfino-L-alanine => 3-Sulfinylpyruvate. 3-Sulfino-L-alanine + 2-Oxoglutarate <=> 3-Sulfinylpyruvate + L-Glutamate (R02619, EC 2.6.1.1). Catalysed by aspartate aminotransferase: CAY62_16590.
- Mercaptopyruvate => Pyruvate. Mercaptopyruvate + Thioredoxin <=> Hydrogen sulfide + Pyruvate + Thioredoxin disulfide (R03105, EC 2.8.1.2). Catalysed by thiosulfate/3-mercaptopyruvate sulfurtransferase: CAY62_16390.
- L-Cysteine <=> Mercaptopyruvate. L-Cysteine + 2-Oxoglutarate <=> Mercaptopyruvate + Glutamate (R00896, EC 2.6.1.1). Catalysed by aspartate aminotransferase: CAY62_16590.
- L-Cysteate <=> 3-Sulfopyruvate. L-Cysteate + 2-Oxoglutarate <=> 3-Sulfopyruvate + L-Glutamate (R02433, EC 2.6.1.1). Catalysed by aspartate aminotransferase: CAY62_16590.
- L-Cystine => Thiocysteine. L-Cystine + H2O <=> Pyruvate + Ammonia + Thiocysteine (R02408, EC 4.4.1.13). Catalysed by cysteine-S-conjugate beta-lyase: CAY62_19620; cysteine-S-conjugate beta-lyase: CAY62_00560.
- L-Serine => Dehydroalanine. L-Serine <=> Dehydroalanine + H2O (R00590, EC 4.3.1.17). Catalysed by L-serine dehydratase: CAY62_08000.
- O-Phospho-L-serine <=> 3-Phosphonooxypyruvate. O-Phospho-L-serine + 2-Oxoglutarate <=> 3-Phosphonooxypyruvate + L-Glutamate (R04173, EC 2.6.1.52). Catalysed by phosphoserine aminotransferase: CAY62_04900.
- 3-Phosphonooxypyruvate <=> 3-Phospho-D-glycerate. 3-Phospho-D-glycerate + NAD+ <=> 3-Phosphonooxypyruvate + NADH + H+ (R01513, EC 1.1.1.95). Catalysed by D-3-phosphoglycerate dehydrogenase / 2-oxoglutarate reductase: CAY62_11815.
- O-Phospho-L-serine => L-Cysteine. O-Phospho-L-serine + Hydrogen sulfide <=> L-Cysteine + Orthophosphate (R07274, EC 2.5.1.47). Catalysed by cysteine synthase: CAY62_03340, CAY62_03780.
- L-Methionine S-oxide => L-Methionine. L-Methionine + Thioredoxin disulfide + H2O <=> L-Methionine S-oxide + Thioredoxin (R02025, EC 1.8.4.14). Catalysed by L-methionine (R)-S-oxide reductase: CAY62_06745.
- (2R)-3-Sulfolactate <=> 3-Sulfopyruvate. (2R)-3-Sulfolactate + NAD+ <=> 3-Sulfopyruvate + NADH + H+ (R07136, EC 1.1.1.37). Catalysed by malate dehydrogenase: CAY62_01175.

## Compounds on the reference map, across all species
S-Adenosyl-L-methionine; S-Adenosyl-L-homocysteine; Pyruvate; L-Alanine; L-Aspartate; Glutathione; Sulfate; L-Serine; L-Methionine; Sulfite; L-Cysteine; 2-Oxobutanoate; L-Homocysteine; 5'-Methylthioadenosine; 3-Phospho-D-glycerate; L-Homoserine; Hydrogen sulfide; Methanethiol; L-Aspartate 4-semialdehyde; L-Cystine; L-Cysteate; 3-Sulfino-L-alanine; D-Cysteine; Mercaptopyruvate; O-Acetyl-L-serine; O-Phospho-L-serine; O-Acetyl-L-homoserine; O-Phospho-L-homoserine; O-Succinyl-L-homoserine; S-Adenosylmethioninamine; 4-Methylthio-2-oxobutanoic acid; 1-Aminocyclopropane-1-carboxylate; L-Homocystine; Thiocysteine; Dehydroalanine; L-Cystathionine; (S)-2-Aminobutanoate; L-Methionine S-oxide; 4-Phospho-L-aspartate; 5-Methylthio-D-ribose; N-Formylmethionine; 3-Phosphonooxypyruvate; S-Inosyl-L-homocysteine; S-Ribosyl-L-homocysteine; S-Methyl-5-thio-D-ribose 1-phosphate; S-Methyl-5-thio-D-ribulose 1-phosphate; Nicotianamine; Aminoacyl-L-methionine; S-Glutathionyl-L-cysteine; 3-Sulfinylpyruvate; 3-Sulfopyruvate; 3-Mercaptolactate; S-Sulfo-L-cysteine; Ethylene; 3-(Methylthio)propanoate; Sulfur dioxide; 1-Deoxy-D-xylulose 5-phosphate; HSO3-; (S)-3-Sulfolactate; (2R)-3-Sulfolactate; 1,2-Dihydroxy-5-(methylthio)pent-1-en-3-one; 2,3-Diketo-5-methylthiopentyl-1-phosphate; 2-Hydroxy-3-keto-5-methylthiopentenyl-1-phosphate; N-Acyl-L-homoserine lactone; 5'-S-Methyl-5'-thioinosine; gamma-L-Glutamyl-L-2-aminobutyrate; Ophthalmate; S-Methyl-1-thio-D-xylulose 5-phosphate

Name of this pathway: Cysteine and methionine metabolism - Photobacterium damselae subsp. damselae
KEGG pathway pds00270
Class: Metabolism > Amino acid metabolism

Cysteine and methionine are sulfur-containing amino acids. Cysteine is synthesized from serine through different pathways in different organism groups. In bacteria and plants, cysteine is converted from serine (via acetylserine) by transfer of hydrogen sulfide. In animals, methionine-derived homocysteine is used as sulfur source and its condensation product with serine (cystathionine) is converted to cysteine. Cysteine is metabolized to pyruvate in multiple routes. Methionine is an essential amino acid, which animals cannot synthesize. In bacteria and plants, methionine is synthesized from aspartate. S-Adenosylmethionine (SAM), synthesized from methionine and ATP, is a methyl group donor in many important transfer reactions including DNA methylation for regulation of gene expression. SAM may also be used to regenerate methionine in the methionine salvage pathway.

## Modules complete in this genome
- Cysteine biosynthesis, serine => cysteine (M00021)
- Methionine biosynthesis, aspartate => homoserine => methionine (M00017)

## Related pathways
- Glycolysis / Gluconeogenesis; Alanine, aspartate and glutamate metabolism; Glycine, serine and threonine metabolism; Valine, leucine and isoleucine biosynthesis; Taurine and hypotaurine metabolism; Glutathione metabolism; Pyruvate metabolism; Propanoate metabolism; Pantothenate and CoA biosynthesis; Terpenoid backbone biosynthesis; Sulfur metabolism
